IMP biosynthesis via salvage pathway in Thalassospira lohafexi

Class: Purine metabolism. Proteins placed by automatic annotation (unreviewed entries).

Sub-pathway: IMP from hypoxanthine
Step 1 of 1: hypoxanthine phosphoribosyltransferase (EC 2.4.2.8). Genes: hpt (COO92_06810, A0A2N3LAA6)
  IMP + diphosphate = hypoxanthine + 5-phospho-alpha-D-ribose 1-diphosphate [RHEA:17973]
  GMP + diphosphate = guanine + 5-phospho-alpha-D-ribose 1-diphosphate [RHEA:25424]
